Pathway: RNA degradation - Magnetovirga frankeli
KEGG pathway mfra03018
Organism: Magnetovirga frankeli (Prokaryotes > Bacteria > other Gammaproteobacteria > Magnetovirga)
Genes are placed on KEGG's reference pathway by orthology. The organism may not use every step.
Only part of this genome's gene assignments is listed here.
Class: Genetic Information Processing > Folding, sorting and degradation

The correct processing, quality control and turnover of cellular RNA molecules are critical to many aspects in the expression of genetic information. In eukaryotes, two major pathways of mRNA decay exist and both pathways are initiated by poly(A) shortening of the mRNA. In the 5' to 3' pathway, this is followed by decapping which then permits the 5' to 3' exonucleolytic degradation of transcripts. In the 3' to 5' pathway, the exosome, a large multisubunit complex, plays a key role. The exosome exists in archaeal cells, too. In bacteria, endoribonuclease E, a key enzyme involved in RNA decay and processing, organizes a protein complex called degradosome. RNase E or R interacts with the phosphate-dependent exoribonuclease polynucleotide phosphorylase, DEAD-box helicases, and additional factors in the RNA-degrading complex.

## Genes
  pnp (D5125_10755): polyribonucleotide nucleotidyltransferase [K00962; EC 2.7.7.8]
  pcnB (D5125_07710): poly(A) polymerase [K00970; EC 2.7.7.19]
  eno (D5125_16235): enolase 1/2/3 [K01689; EC 4.2.1.11]
  rho (D5125_11155): transcription termination factor Rho [K03628]
  recQ (D5125_01525): ATP-dependent DNA helicase RecQ [K03654; EC 5.6.2.4]
  hfq (D5125_04915): host factor-I protein [K03666]
  dnaK (D5125_16850): molecular chaperone DnaK [K04043]
  groL (D5125_08795): chaperonin GroEL [K04077; EC 5.6.1.7]
  rne (D5125_00880): ribonuclease E [K08300; EC 3.1.26.12]
  rnr (D5125_14555): ribonuclease R [K12573; EC 3.1.13.1]
